Organism: Magnolia biondii
Source: MapMan bin assignment (PLAZA 5.0)

Genes assigned to this bin (2):
- MBI19_g32719_MAGBIO
- MBI04_g27066_MAGBIO

MapMan bin: RNA processing > organelle machinery > pre-mRNA splicing > plastidial RNA splicing > group-II intron splicing > CRS2-CAF splicing factor complexes > component CAF
Identifier: 16.11.4.1.1.9.2
Parent bin: RNA processing > organelle machinery > pre-mRNA splicing > plastidial RNA splicing > group-II intron splicing > CRS2-CAF splicing factor complexes
